Lysine metabolism in Legionella oakridgensis ATCC 33761 DSM 21215 ATCC 33761 DSM 21215 OR 10
Subsystem of EMBL GEMs Legionella oakridgensis ATCC 33761 DSM 21215 ATCC 33761 DSM 21215 OR 10, a genome-scale metabolic model of Legionella oakridgensis ATCC 33761 DSM 21215 ATCC 33761 DSM 21215 OR 10. It holds 6 reactions and 4 genes.
The model file names no subsystems; reactions are grouped by the subsystem or pathway that their identifiers have in BiGG, VMH, KEGG or MetaCyc, so a group may be only a fragment of its pathway.

1. Lysine oxygenase, EC 1.13.12.2
   L-Lysine + O2 => CO2 + H+ + H2O + 5-Aminopentanamide  (cytosol)

2. APENTAMAH, EC 3.5.1.30
   H2O + 5-Aminopentanamide => 5-Aminopentanoate + Ammonia  (cytosol)

3. 5-aminopentanoate:2-oxoglutarate aminotransferase, EC 2.6.1.48
   2-Oxoglutarate + 5-Aminopentanoate <=> L-Glutamate + 5-Oxopentanoate  (cytosol)

4. Glutarate-semialdehyde:NAD+ oxidoreductase, EC 1.2.1.20
   H2O + NAD+ + 5-Oxopentanoate => 2 H+ + NADH + Glutarate  (cytosol)
   Genes: WP_025385679.1 or WP_025386356.1

5. Glutaryl-CoA synthetase, EC 6.2.1.6
   ATP + CoA + Glutarate => ADP + Phosphate + Glutaryl-CoA  (cytosol)
   Genes: WP_025384987.1

6. Glutaryl-CoA dehydrogenase (citosol), EC 1.3.99.7
   FAD + H+ + Glutaryl-CoA => Crotonoyl-CoA + CO2 + FADH2  (cytosol)
   Genes: WP_025385039.1

Genes: WP_025384987.1, WP_025385039.1, WP_025385679.1, WP_025386356.1